Organism: Rhodoferax ferrireducens T118. Proteins placed by automatic annotation (unreviewed entries).

Sub-pathway: FAD from FMN
Step 1 of 1: FAD synthase (EC 2.7.7.2); riboflavin kinase (EC 2.7.1.26). Genes: Rfer_1433 (Q21YI7)
  FMN + ATP + H(+) = FAD + diphosphate [RHEA:17237]
  riboflavin + ATP = FMN + ADP + H(+) [RHEA:14357]

Pathway: FAD biosynthesis (cofactor biosynthesis) in Rhodoferax ferrireducens T118.
